Cyanoamino acid metabolism - Hydrogenibacillus sp. N12
KEGG pathway hyi00460
Organism: Hydrogenibacillus sp. N12 (Prokaryotes > Bacteria > Bacilli > Hydrogenibacillus)
Projected from a reference pathway through KEGG orthologs, so not all of it need apply to this organism.
Class: Metabolism > Metabolism of other amino acids

## Reactions
- 3-Cyano-L-alanine => gamma-Glutamyl-beta-cyanoalanine. 3-Cyano-L-alanine + L-Glutamate <=> gamma-Glutamyl-beta-cyanoalanine + H2O (R03970, EC 2.3.2.2). Catalysed by gamma-glutamyltranspeptidase / glutathione hydrolase: K2M58_09490.
- 3-Aminopropiononitrile => gamma-Glutamyl-beta-aminopropiononitrile. 3-Aminopropiononitrile + L-Glutamate <=> gamma-Glutamyl-beta-aminopropiononitrile + H2O (R03971, EC 2.3.2.2). Catalysed by gamma-glutamyltranspeptidase / glutathione hydrolase: K2M58_09490.
- Dhurrin => (S)-4-Hydroxymandelonitrile. Dhurrin + H2O <=> (S)-4-Hydroxymandelonitrile + beta-D-Glucose (R10035, EC 3.2.1.21). Catalysed by beta-glucosidase: K2M58_09570.
- Glycine <=> L-Serine. 5,10-Methylenetetrahydrofolate + Glycine + H2O <=> Tetrahydrofolate + L-Serine (R00945, EC 2.1.2.1). Catalysed by glycine hydroxymethyltransferase: K2M58_12115.
- Prunasin => Mandelonitrile. Prunasin + H2O <=> Mandelonitrile + D-Glucose (R02558, EC 3.2.1.21). Catalysed by beta-glucosidase: K2M58_09570.
- Amygdalin => Prunasin. Prunasin + D-Glucose <=> Amygdalin + H2O (R02985, EC 3.2.1.21). Catalysed by beta-glucosidase: K2M58_09570.
- Lotaustralin => (2R)-2-Hydroxy-2-methylbutanenitrile. Lotaustralin + H2O <=> (2R)-2-Hydroxy-2-methylbutanenitrile + beta-D-Glucose (R10039, EC 3.2.1.21). Catalysed by beta-glucosidase: K2M58_09570.
- Linamarin => Acetone cyanohydrin. Linamarin + H2O <=> Acetone cyanohydrin + beta-D-Glucose (R10040, EC 3.2.1.21). Catalysed by beta-glucosidase: K2M58_09570.
